Malonyl-CoA biosynthesis in Esox lucius

Class: Lipid metabolism. Proteins placed by automatic annotation (unreviewed entries).

Other members. Genes: ACACB (A0A3P8XAQ3), ACACA (A0A3P8Y7Z0)
